LOC105034225 targets
Elaeis guineensis, PlantRegMap

Product: bZIP transcription factor ABI5 homolog
Method: promoter scan with the factor's binding motif, no further support

Genes with the motif in their promoter (1336):
LOC105031933, LOC105031986, LOC105032024, LOC105032032, LOC105032037, LOC105032041, LOC105032050, LOC105032057, LOC105032081, LOC105032107, LOC105032115, LOC105032140, LOC105032142, LOC105032151, LOC105032164, LOC105032189, LOC105032257, LOC105032261, LOC105032270, LOC105032271, LOC105032334, LOC105032344, LOC105032361, LOC105032381, LOC105032389,
LOC105032432, LOC105032435, LOC105032449, LOC105032456, LOC105032565, LOC105032595, LOC105032597, LOC105032634, LOC105032660, LOC105032696, LOC105032735, LOC105032749, LOC105032760, LOC105032798, LOC105032812, LOC105032858, LOC105032859, LOC105032870, LOC105032927, LOC105032983, LOC105033020, LOC105033023, LOC105033056, LOC105033061, LOC105033071,
LOC105033117, LOC105033120, LOC105033143, LOC105033164, LOC105033166, LOC105033168, LOC105033220, LOC105033246, LOC105033267, LOC105033325, LOC105033347, LOC105033392, LOC105033412, LOC105033466, LOC105033468, LOC105033474, LOC105033497, LOC105033515, LOC105033522, LOC105033524, LOC105033561, LOC105033629, LOC105033640, LOC105033669, LOC105033673,
LOC105033702, LOC105033703, LOC105033717, LOC105033727, LOC105033769, LOC105033786, LOC105033836, LOC105033838, LOC105033840, LOC105033868, LOC105033878, LOC105033956, LOC105033981, LOC105034012, LOC105034084, LOC105034093, LOC105034105, LOC105034111, LOC105034139, LOC105034140, LOC105034171, LOC105034183, LOC105034264, LOC105034274, LOC105034297,
LOC105034303, LOC105034323, LOC105034326, LOC105034334, LOC105034336, LOC105034364, LOC105034405, LOC105034433, LOC105034489, LOC105034493, LOC105034604, LOC105034608, LOC105034612, LOC105034669, LOC105034676, LOC105034687, LOC105034765, LOC105034807, LOC105034811, LOC105034896, LOC105034900, LOC105034901, LOC105034931, LOC105034935, LOC105034946,
LOC105034966, LOC105034983, LOC105035027, LOC105035051, LOC105035092, LOC105035102, LOC105035104, LOC105035122, LOC105035125, LOC105035137, LOC105035176, LOC105035213, LOC105035282, LOC105035284, LOC105035285, LOC105035302, LOC105035304, LOC105035349, LOC105035350, LOC105035354, LOC105035383, LOC105035429, LOC105035437, LOC105035449, LOC105035467,
LOC105035492, LOC105035552, LOC105035702, LOC105035746, LOC105035834, LOC105035858, LOC105035881, LOC105035907, LOC105036083, LOC105036130, LOC105036143, LOC105036240, LOC105036316, LOC105036333, LOC105036346, LOC105036392, LOC105036415, LOC105036479, LOC105036673, LOC105036710, LOC105036760, LOC105036795, LOC105036841, LOC105036961, LOC105036973,
LOC105036995, LOC105037051, LOC105037085, LOC105037120, LOC105037218, LOC105037221, LOC105037272, LOC105037302, LOC105037313, LOC105037330, LOC105037368, LOC105037381, LOC105037431, LOC105037452, LOC105037545, LOC105037566, LOC105037628, LOC105037717, LOC105037719, LOC105037779, LOC105037856, LOC105037930, LOC105037941, LOC105037943, LOC105038009,
LOC105038071, LOC105038092, LOC105038099, LOC105038101, LOC105038113, LOC105038120, LOC105038138, LOC105038145, LOC105038154, LOC105038174, LOC105038209, LOC105038234, LOC105038241, LOC105038271, LOC105038276, LOC105038286, LOC105038310, LOC105038316, LOC105038328, LOC105038349, LOC105038355, LOC105038364, LOC105038395, LOC105038415, LOC105038424,
LOC105038428, LOC105038497, LOC105038573, LOC105038576, LOC105038612, LOC105038671, LOC105038674, LOC105038678, LOC105038746, LOC105038748, LOC105038752, LOC105038764, LOC105038769, LOC105038777, LOC105038791, LOC105038799, LOC105038800, LOC105038806, LOC105038833, LOC105038919, LOC105038960, LOC105038965, LOC105039003, LOC105039006, LOC105039013,
LOC105039016, LOC105039022, LOC105039037, LOC105039064, LOC105039072, LOC105039091, LOC105039113, LOC105039122, LOC105039123, LOC105039125, LOC105039132, LOC105039170, LOC105039185, LOC105039186, LOC105039187, LOC105039193, LOC105039201, LOC105039223, LOC105039253, LOC105039269, LOC105039270, LOC105039306, LOC105039325, LOC105039332, LOC105039361,
LOC105039400, LOC105039415, LOC105039446, LOC105039463, LOC105039543, LOC105039556, LOC105039561, LOC105039592, LOC105039608, LOC105039615, LOC105039682, LOC105039689, LOC105039690, LOC105039691, LOC105039703, LOC105039741, LOC105039770, LOC105039857, LOC105039889, LOC105039897, LOC105039907, LOC105039916, LOC105039919, LOC105039922, LOC105039969,
LOC105039970, LOC105039972, LOC105039997, LOC105040041, LOC105040047, LOC105040176, LOC105040178, LOC105040206, LOC105040207, LOC105040211, LOC105040275, LOC105040278, LOC105040291, LOC105040368, LOC105040382, LOC105040386, LOC105040387, LOC105040403, LOC105040424, LOC105040448, LOC105040451, LOC105040484, LOC105040496, LOC105040514, LOC105040519,
LOC105040536, LOC105040539, LOC105040609, LOC105040623, LOC105040631, LOC105040723, LOC105040745, LOC105040909, LOC105040920, LOC105040922, LOC105040940, LOC105040945, LOC105040995, LOC105041011, LOC105041028, LOC105041030, LOC105041037, LOC105041078, LOC105041083, LOC105041085, LOC105041086, LOC105041104, LOC105041122, LOC105041131, LOC105041155,
LOC105041160, LOC105041166, LOC105041168, LOC105041180, LOC105041203, LOC105041229, LOC105041230, LOC105041236, LOC105041261, LOC105041265, LOC105041362, LOC105041365, LOC105041392, LOC105041410, LOC105041412, LOC105041423, LOC105041438, LOC105041473, LOC105041519, LOC105041550, LOC105041555, LOC105041573, LOC105041587, LOC105041607, LOC105041621,
LOC105041622, LOC105041623, LOC105041633, LOC105041641, LOC105041656, LOC105041675, LOC105041678, LOC105041691, LOC105041696, LOC105041707, LOC105041720, LOC105041728, LOC105041772, LOC105041773, LOC105041781, LOC105041808, LOC105041816, LOC105041828, LOC105041841, LOC105041902, LOC105041953, LOC105042007, LOC105042012, LOC105042015, LOC105042038,
LOC105042039, LOC105042041, LOC105042081, LOC105042087, LOC105042098, LOC105042100, LOC105042146, LOC105042148, LOC105042149, LOC105042156, LOC105042164, LOC105042187, LOC105042195, LOC105042198, LOC105042201, LOC105042203, LOC105042207, LOC105042228, LOC105042257, LOC105042267, LOC105042323, LOC105042328, LOC105042343, LOC105042366, LOC105042369,
LOC105042383, LOC105042421, LOC105042432, LOC105042456, LOC105042500, LOC105042509, LOC105042538, LOC105042568, LOC105042572, LOC105042578, LOC105042581, LOC105042583, LOC105042636, LOC105042638, LOC105042663, LOC105042670, LOC105042671, LOC105042722, LOC105042724, LOC105042732, LOC105042733, LOC105042750, LOC105042756, LOC105042796, LOC105042802,
LOC105042831, LOC105042849, LOC105042897, LOC105042908, LOC105042917, LOC105042993, LOC105043002, LOC105043050, LOC105043058, LOC105043071, LOC105043122, LOC105043132, LOC105043133, LOC105043156, LOC105043157, LOC105043239, LOC105043252, LOC105043269, LOC105043274, LOC105043284, LOC105043331, LOC105043381, LOC105043385, LOC105043427, LOC105043443,
LOC105043447, LOC105043472, LOC105043473, LOC105043502, LOC105043503, LOC105043505, LOC105043516, LOC105043570, LOC105043601, LOC105043618, LOC105043623, LOC105043673, LOC105043683, LOC105043706, LOC105043721, LOC105043726, LOC105043752, LOC105043789, LOC105043795, LOC105043842, LOC105043847, LOC105043957, LOC105043959, LOC105043961, LOC105043976,
LOC105043982, LOC105044027, LOC105044029, LOC105044053, LOC105044072, LOC105044073, LOC105044078, LOC105044085, LOC105044141, LOC105044142, LOC105044162, LOC105044178, LOC105044208, LOC105044252, LOC105044286, LOC105044287, LOC105044291, LOC105044312, LOC105044343, LOC105044355, LOC105044356, LOC105044358, LOC105044359, LOC105044366, LOC105044385,
LOC105044389, LOC105044429, LOC105044436, LOC105044446, LOC105044450, LOC105044478, LOC105044514, LOC105044520, LOC105044521, LOC105044523, LOC105044544, LOC105044553, LOC105044585, LOC105044587, LOC105044595, LOC105044619, LOC105044635, LOC105044645, LOC105044646, LOC105044654, LOC105044694, LOC105044791, LOC105044810, LOC105044824, LOC105044854,
LOC105044880, LOC105044903, LOC105044904, LOC105044939, LOC105044945, LOC105044962, LOC105044968, LOC105045014, LOC105045029, LOC105045031, LOC105045042, LOC105045049, LOC105045095, LOC105045132, LOC105045137, LOC105045152, LOC105045215, LOC105045252, LOC105045260, LOC105045269, LOC105045283, LOC105045311, LOC105045322, LOC105045324, LOC105045336,
LOC105045373, LOC105045453, LOC105045462, LOC105045468, LOC105045473, LOC105045496, LOC105045502, LOC105045519, LOC105045530, LOC105045537, LOC105045541, LOC105045545, LOC105045588, LOC105045595, LOC105045628, LOC105045661, LOC105045670, LOC105045675, LOC105045692, LOC105045699, LOC105045709, LOC105045752, LOC105045758, LOC105045773, LOC105045776,
LOC105045784, LOC105045792, LOC105045798, LOC105045822, LOC105045839, LOC105045901, LOC105045925, LOC105045959, LOC105045963, LOC105045972, LOC105045988, LOC105045989, LOC105045994, LOC105046007, LOC105046044, LOC105046073, LOC105046082, LOC105046105, LOC105046108, LOC105046142, LOC105046236, LOC105046260, LOC105046313, LOC105046337, LOC105046360,
LOC105046361, LOC105046363, LOC105046424, LOC105046433, LOC105046434, LOC105046435, LOC105046436, LOC105046508, LOC105046509, LOC105046511, LOC105046524, LOC105046528, LOC105046530, LOC105046531, LOC105046575, LOC105046609, LOC105046613, LOC105046661, LOC105046686, LOC105046700, LOC105046701, LOC105046717, LOC105046730, LOC105046772, LOC105046839,
LOC105046855, LOC105046863, LOC105046893, LOC105046935, LOC105046971, LOC105047002, LOC105047004, LOC105047050, LOC105047072, LOC105047135, LOC105047152, LOC105047161, LOC105047169, LOC105047197, LOC105047221, LOC105047245, LOC105047265, LOC105047272, LOC105047281, LOC105047288, LOC105047290, LOC105047303, LOC105047376, LOC105047385, LOC105047392,
LOC105047410, LOC105047420, LOC105047448, LOC105047459, LOC105047477, LOC105047480, LOC105047494, LOC105047524, LOC105047533, LOC105047534, LOC105047538, LOC105047544, LOC105047555, LOC105047569, LOC105047614, LOC105047622, LOC105047654, LOC105047657, LOC105047700, LOC105047709, LOC105047723, LOC105047758, LOC105047778, LOC105047848, LOC105047863,
LOC105047875, LOC105047884, LOC105047885, LOC105047893, LOC105047911, LOC105047922, LOC105047945, LOC105047953, LOC105047984, LOC105047988, LOC105048005, LOC105048006, LOC105048016, LOC105048075, LOC105048088, LOC105048089, LOC105048102, LOC105048121, LOC105048125, LOC105048137, LOC105048159, LOC105048207, LOC105048233, LOC105048235, LOC105048244,
LOC105048259, LOC105048274, LOC105048324, LOC105048329, LOC105048365, LOC105048371, LOC105048386, LOC105048418, LOC105048419, LOC105048429, LOC105048459, LOC105048501, LOC105048513, LOC105048527, LOC105048575, LOC105048608, LOC105048618, LOC105048622, LOC105048652, LOC105048670, LOC105048693, LOC105048715, LOC105048725, LOC105048795, LOC105048828,
LOC105048841, LOC105048883, LOC105048924, LOC105048969, LOC105048981, LOC105048987, LOC105049028, LOC105049059, LOC105049061, LOC105049068, LOC105049072, LOC105049083, LOC105049180, LOC105049197, LOC105049222, LOC105049278, LOC105049283, LOC105049284, LOC105049292, LOC105049344, LOC105049425, LOC105049464, LOC105049467, LOC105049545, LOC105049567,
LOC105049568, LOC105049598, LOC105049636, LOC105049657, LOC105049700, LOC105049720, LOC105049725, LOC105049768, LOC105049777, LOC105049789, LOC105049793, LOC105049835, LOC105049878, LOC105049904, LOC105049935, LOC105049971, LOC105049976, LOC105049988, LOC105050010, LOC105050036, LOC105050044, LOC105050088, LOC105050112, LOC105050142, LOC105050152,
LOC105050201, LOC105050223, LOC105050231, LOC105050267, LOC105050302, LOC105050316, LOC105050331, LOC105050338, LOC105050370, LOC105050379, LOC105050384, LOC105050399, LOC105050415, LOC105050418, LOC105050431, LOC105050457, LOC105050482, LOC105050490, LOC105050498, LOC105050516, LOC105050538, LOC105050547, LOC105050572, LOC105050625, LOC105050652,
LOC105050657, LOC105050670, LOC105050694, LOC105050697, LOC105050712, LOC105050714, LOC105050739, LOC105050748, LOC105050774, LOC105050784, LOC105050806, LOC105050811, LOC105050816, LOC105050838, LOC105050854, LOC105050871, LOC105050894, LOC105050915, LOC105050935, LOC105050962, LOC105050969, LOC105050980, LOC105050994, LOC105050996, LOC105050997,
LOC105051006, LOC105051010, LOC105051042, LOC105051093, LOC105051104, LOC105051186, LOC105051189, LOC105051193, LOC105051244, LOC105051274, LOC105051279, LOC105051299, LOC105051308, LOC105051313, LOC105051317, LOC105051324, LOC105051341, LOC105051365, LOC105051366, LOC105051388, LOC105051390, LOC105051400, LOC105051441, LOC105051500, LOC105051539,
LOC105051562, LOC105051603, LOC105051628, LOC105051688, LOC105051716, LOC105051717, LOC105051733, LOC105051740, LOC105051745, LOC105051748, LOC105051751, LOC105051770, LOC105051814, LOC105051822, LOC105051828, LOC105051854, LOC105051924, LOC105051925, LOC105051937, LOC105051945, LOC105051946, LOC105051961, LOC105051969, LOC105051981, LOC105052000,
LOC105052022, LOC105052042, LOC105052055, LOC105052064, LOC105052066, LOC105052069, LOC105052070, LOC105052102, LOC105052114, LOC105052170, LOC105052179, LOC105052202, LOC105052209, LOC105052257, LOC105052300, LOC105052302, LOC105052312, LOC105052345, LOC105052408, LOC105052426, LOC105052428, LOC105052438, LOC105052445, LOC105052459, LOC105052463,
LOC105052494, LOC105052509, LOC105052510, LOC105052523, LOC105052556, LOC105052577, LOC105052598, LOC105052606, LOC105052673, LOC105052683, LOC105052685, LOC105052686, LOC105052702, LOC105052744, LOC105052750, LOC105052754, LOC105052771, LOC105052784, LOC105052815, LOC105052857, LOC105052865, LOC105052946, LOC105052963, LOC105052990, LOC105052991,
LOC105053033, LOC105053036, LOC105053048, LOC105053054, LOC105053061, LOC105053074, LOC105053077, LOC105053110, LOC105053116, LOC105053121, LOC105053145, LOC105053186, LOC105053188, LOC105053200, LOC105053204, LOC105053208, LOC105053267, LOC105053318, LOC105053377, LOC105053393, LOC105053407, LOC105053412, LOC105053451, LOC105053494, LOC105053517,
LOC105053561, LOC105053590, LOC105053606, LOC105053612, LOC105053623, LOC105053631, LOC105053669, LOC105053698, LOC105053720, LOC105053752, LOC105053757, LOC105053778, LOC105053805, LOC105053813, LOC105053816, LOC105053830, LOC105053853, LOC105053861, LOC105053877, LOC105053885, LOC105053913, LOC105053940, LOC105053962, LOC105053979, LOC105054006,
LOC105054029, LOC105054057, LOC105054087, LOC105054089, LOC105054090, LOC105054115, LOC105054119, LOC105054133, LOC105054145, LOC105054151, LOC105054280, LOC105054286, LOC105054376, LOC105054398, LOC105054402, LOC105054415, LOC105054430, LOC105054479, LOC105054512, LOC105054532, LOC105054557, LOC105054583, LOC105054585, LOC105054594, LOC105054595,
LOC105054599, LOC105054636, LOC105054643, LOC105054653, LOC105054670, LOC105054727, LOC105054730, LOC105054746, LOC105054768, LOC105054779, LOC105054790, LOC105054852, LOC105054863, LOC105054927, LOC105054928, LOC105054960, LOC105054977, LOC105054982, LOC105055003, LOC105055029, LOC105055032, LOC105055050, LOC105055053, LOC105055055, LOC105055063,
LOC105055071, LOC105055084, LOC105055143, LOC105055237, LOC105055256, LOC105055269, LOC105055276, LOC105055280, LOC105055298, LOC105055339, LOC105055340, LOC105055359, LOC105055417, LOC105055432, LOC105055438, LOC105055445, LOC105055490, LOC105055497, LOC105055500, LOC105055541, LOC105055562, LOC105055563, LOC105055580, LOC105055604, LOC105055621,
LOC105055624, LOC105055626, LOC105055669, LOC105055677, LOC105055681, LOC105055693, LOC105055764, LOC105055780, LOC105055785, LOC105055794, LOC105055798, LOC105055804, LOC105055860, LOC105055925, LOC105055926, LOC105055976, LOC105056026, LOC105056057, LOC105056090, LOC105056115, LOC105056120, LOC105056122, LOC105056145, LOC105056158, LOC105056217,
LOC105056232, LOC105056242, LOC105056243, LOC105056245, LOC105056257, LOC105056320, LOC105056327, LOC105056338, LOC105056346, LOC105056347, LOC105056382, LOC105056430, LOC105056432, LOC105056464, LOC105056471, LOC105056516, LOC105056519, LOC105056532, LOC105056574, LOC105056583, LOC105056630, LOC105056634, LOC105056650, LOC105056674, LOC105056694,
LOC105056707, LOC105056709, LOC105056712, LOC105056716, LOC105056785, LOC105056821, LOC105056822, LOC105056886, LOC105056890, LOC105056892, LOC105056901, LOC105056914, LOC105056929, LOC105056942, LOC105056948, LOC105056964, LOC105056970, LOC105056974, LOC105056984, LOC105057013, LOC105057020, LOC105057033, LOC105057048, LOC105057063, LOC105057073,
LOC105057111, LOC105057132, LOC105057168, LOC105057194, LOC105057196, LOC105057217, LOC105057243, LOC105057257, LOC105057261, LOC105057272, LOC105057287, LOC105057297, LOC105057311, LOC105057394, LOC105057398, LOC105057407, LOC105057414, LOC105057429, LOC105057487, LOC105057502, LOC105057508, LOC105057514, LOC105057519, LOC105057541, LOC105057575,
LOC105057585, LOC105057605, LOC105057647, LOC105057652, LOC105057693, LOC105057698, LOC105057705, LOC105057761, LOC105057834, LOC105057838, LOC105057855, LOC105057886, LOC105057896, LOC105057913, LOC105057925, LOC105058091, LOC105058102, LOC105058135, LOC105058168, LOC105058192, LOC105058197, LOC105058235, LOC105058245, LOC105058260, LOC105058317,
LOC105058361, LOC105058400, LOC105058404, LOC105058405, LOC105058419, LOC105058439, LOC105058445, LOC105058515, LOC105058517, LOC105058560, LOC105058577, LOC105058640, LOC105058644, LOC105058711, LOC105058752, LOC105058769, LOC105058794, LOC105058845, LOC105058859, LOC105058862, LOC105058867, LOC105058870, LOC105058894, LOC105058991, LOC105058997,
LOC105059048, LOC105059050, LOC105059051, LOC105059052, LOC105059070, LOC105059075, LOC105059077, LOC105059089, LOC105059113, LOC105059119, LOC105059130, LOC105059132, LOC105059148, LOC105059149, LOC105059251, LOC105059287, LOC105059288, LOC105059306, LOC105059401, LOC105059412, LOC105059452, LOC105059464, LOC105059520, LOC105059538, LOC105059546,
LOC105059551, LOC105059552, LOC105059583, LOC105059590, LOC105059613, LOC105059616, LOC105059624, LOC105059626, LOC105059656, LOC105059676, LOC105059681, LOC105059682, LOC105059715, LOC105059722, LOC105059738, LOC105059752, LOC105059867, LOC105059887, LOC105059942, LOC105059943, LOC105059945, LOC105059948, LOC105059992, LOC105060007, LOC105060017,
LOC105060058, LOC105060079, LOC105060133, LOC105060232, LOC105060273, LOC105060274, LOC105060278, LOC105060284, LOC105060286, LOC105060301, LOC105060302, LOC105060373, LOC105060392, LOC105060393, LOC105060404, LOC105060415, LOC105060448, LOC105060476, LOC105060483, LOC105060497, LOC105060505, LOC105060535, LOC105060542, LOC105060549, LOC105060560,
LOC105060587, LOC105060605, LOC105060614, LOC105060633, LOC105060666, LOC105060681, LOC105060707, LOC105060714, LOC105060754, LOC105060766, LOC105060819, LOC105060831, LOC105060853, LOC105060880, LOC105060902, LOC105060919, LOC105060963, LOC105060966, LOC105060981, LOC105061030, LOC105061038, LOC105061039, LOC105061046, LOC105061087, LOC105061228,
LOC105061287, LOC105061299, LOC105061338, LOC105061383, LOC105061401, LOC105061453, LOC105061464, TRNAE-UUC, TRNAL-CAA, TRNAT-AGU, TRNAT-UGU
